One subsystem of EMBL GEMs Paraburkholderia caballeronis TNe 841, a genome-scale metabolic model of Paraburkholderia caballeronis TNe 841: 12 reactions and 11 genes.
The model file names no subsystems; reactions are grouped by the subsystem or pathway that their identifiers have in BiGG, VMH, KEGG or MetaCyc, so a group may be only a fragment of its pathway.

reaction | equation | compartment | EC | gene rule | PMID
Benzyl alcohol dehydrogenase | NAD+ + Benzyl alcohol <-> H+ + NADH + Benzaldehyde | cytosol | 1.1.1.90 | WP_090552816.1 | -
Benzaldehyde dehydrogenase | H2O + NAD+ + Benzaldehyde -> 2 H+ + NADH + Benzoate | cytosol | 1.2.1.29 | WP_090545647.1 or WP_090552817.1 | -
Benzoate CoA ligase | ATP + CoA + 4 H+ + Benzoate -> AMP + Diphosphate + Benzoyl-CoA | cytosol | 6.2.1.25 | WP_090550853.1 | -
Benzoylsuccinyl-CoA thiolase | CoA + 4 H+ + O-Succinylbenzoyl-CoA <-> Succinyl-CoA + Benzoyl-CoA | cytosol | - | - | -
Benzylsuccinate CoA-transferase | Succinyl-CoA + Benzylsuccinate <-> Succinate + Benzylsuccinyl-CoA | cytosol | 2.8.3.15 | WP_090552457.1 and WP_090552460.1 | -
Benzylsuccinyl-CoA dehydrogenase | FADH2 + E-Phenylitaconyl-CoA -> FAD + Benzylsuccinyl-CoA | cytosol | - | WP_090544303.1 | -
Benzylsuccinate synthase | Fumarate + Toluene <-> Benzylsuccinate | cytosol | 4.1.99.11 | - | -
Phenylitaconyl-CoA hydratase | H2O + E-Phenylitaconyl-CoA <-> (Hydroxymethylphenyl)succinyl-CoA | cytosol | 4.2.1.- | - | -
2-[hydroxy(phenyl)methyl]-succinyl-CoA dehydrogenase | NAD+ + (Hydroxymethylphenyl)succinyl-CoA <-> H+ + NADH + O-Succinylbenzoyl-CoA | cytosol | - | - | -
VNDH 2 | H2O + NAD+ + 4-Hydroxybenzaldehyde -> 4-Hydroxybenzoate + 2 H+ + NADH | cytosol | 1.2.1.64 | WP_090542258.1 or WP_090545647.1 | -
4-hydroxybenzoate--coenzyme A ligase | 4-Hydroxybenzoate + ATP + CoA -> AMP + Diphosphate + 4 hydroxybenoyl CoA | cytosol | 6.2.1.27 | WP_090550853.1 | -
4-hydroxybenzoylCoA reducatse | 6 H+ + 4 hydroxybenoyl CoA + Ferredoxin (reduced form 4:2) -> H2O + Benzoyl-CoA + Ferredoxin (oxidized form 4:2) | cytosol | - | WP_090549517.1 and WP_090550963.1 and WP_090551972.1 | -

Genes: WP_090549517.1, WP_090550963.1, WP_090551972.1, WP_090550853.1, WP_090552816.1, WP_090545647.1, WP_090552817.1, WP_090544303.1, WP_090552457.1, WP_090552460.1, WP_090542258.1

Subsystem: Aromatic Compound degradation